# Glycolysis / Gluconeogenesis - Leuconostoc pseudomesenteroides
KEGG pathway lpse00010
Organism: Leuconostoc pseudomesenteroides (Prokaryotes > Bacteria > Bacilli > Leuconostoc)
Projected from a reference pathway through KEGG orthologs, so not all of it need apply to this organism.
Class: Metabolism > Carbohydrate metabolism

[Glycolysis, core module involving three-carbon compounds (module M00002, complete in this genome)]
1) Glycerone phosphate <=> D-Glyceraldehyde 3-phosphate. D-Glyceraldehyde 3-phosphate <=> Glycerone phosphate (R01015, EC 5.3.1.1). Catalysed by triosephosphate isomerase (TIM): FGL85_01245.
2) D-Glyceraldehyde 3-phosphate <=> 3-Phospho-D-glyceroyl phosphate. D-Glyceraldehyde 3-phosphate + Orthophosphate + NAD+ <=> 3-Phospho-D-glyceroyl phosphate + NADH + H+ (R01061, EC 1.2.1.12). Catalysed by glyceraldehyde 3-phosphate dehydrogenase (phosphorylating): gap (FGL85_00645), gap (FGL85_08740).
3) 3-Phospho-D-glyceroyl phosphate <=> 3-Phospho-D-glycerate. ATP + 3-Phospho-D-glycerate <=> ADP + 3-Phospho-D-glyceroyl phosphate (R01512, EC 2.7.2.3). Catalysed by phosphoglycerate kinase: FGL85_02960.
4) 3-Phospho-D-glycerate <=> 2-Phospho-D-glycerate. 2-Phospho-D-glycerate <=> 3-Phospho-D-glycerate (R01518, EC 5.4.2.11). Catalysed by 2,3-bisphosphoglycerate-dependent phosphoglycerate mutase: gpmA (FGL85_03100), FGL85_10480, FGL85_07140.
5) 2-Phospho-D-glycerate <=> Phosphoenolpyruvate. 2-Phospho-D-glycerate <=> Phosphoenolpyruvate + H2O (R00658, EC 4.2.1.11). Catalysed by enolase 1/2/3: FGL85_01240.
6) Phosphoenolpyruvate => Pyruvate. ATP + Pyruvate <=> ADP + Phosphoenolpyruvate (R00200, EC 2.7.1.40). Catalysed by pyruvate kinase: pyk (FGL85_06780).

[Pyruvate oxidation, pyruvate => acetyl-CoA (module M00307, complete in this genome)]
1) Pyruvate + Thiamin diphosphate => 2-(alpha-Hydroxyethyl)thiamine diphosphate. Pyruvate + Thiamin diphosphate <=> 2-(alpha-Hydroxyethyl)thiamine diphosphate + CO2 (R00014, EC 1.2.4.1). Catalysed by pyruvate dehydrogenase E1 component subunit alpha: FGL85_08990; pyruvate dehydrogenase E1 component subunit beta: FGL85_08985.
2) 2-(alpha-Hydroxyethyl)thiamine diphosphate + Enzyme N6-(lipoyl)lysine <=> [Dihydrolipoyllysine-residue acetyltransferase] S-acetyldihydrolipoyllysine + Thiamin diphosphate (R03270, EC 1.2.4.1). Catalysed by pyruvate dehydrogenase E1 component subunit alpha: FGL85_08990; pyruvate dehydrogenase E1 component subunit beta: FGL85_08985.
3) [Dihydrolipoyllysine-residue acetyltransferase] S-acetyldihydrolipoyllysine <=> Acetyl-CoA + Enzyme N6-(dihydrolipoyl)lysine. Acetyl-CoA + Enzyme N6-(dihydrolipoyl)lysine <=> CoA + [Dihydrolipoyllysine-residue acetyltransferase] S-acetyldihydrolipoyllysine (R02569, EC 2.3.1.12). Catalysed by pyruvate dehydrogenase E2 component (dihydrolipoyllysine-residue acetyltransferase): FGL85_08980.
Alternative to steps 1-3: Pyruvate => Acetyl-CoA. Pyruvate + CoA + NAD+ <=> Acetyl-CoA + CO2 + NADH + H+ (R00209, EC 1.2.1.104). Catalysed by pyruvate dehydrogenase E1 component subunit alpha: FGL85_08990; pyruvate dehydrogenase E1 component subunit beta: FGL85_08985; dihydrolipoyl dehydrogenase: lpdA (FGL85_08975); pyruvate dehydrogenase E2 component (dihydrolipoyllysine-residue acetyltransferase): FGL85_08980.
4) Enzyme N6-(dihydrolipoyl)lysine <=> Enzyme N6-(lipoyl)lysine. Enzyme N6-(dihydrolipoyl)lysine + NAD+ <=> Enzyme N6-(lipoyl)lysine + NADH + H+ (R07618, EC 1.8.1.4). Catalysed by dihydrolipoyl dehydrogenase: lpdA.

[Glycolysis (Embden-Meyerhof pathway), glucose => pyruvate (module M00001, partly present)]
1) alpha-D-Glucose => alpha-D-Glucose 6-phosphate. ATP + alpha-D-Glucose <=> ADP + alpha-D-Glucose 6-phosphate (R01786, EC 2.7.1.2). Catalysed by glucokinase: FGL85_05970.
2) alpha-D-Glucose 6-phosphate <=> D-Fructose 6-phosphate (R13199, EC 5.3.1.9). Catalysed by glucose-6-phosphate isomerase: FGL85_00270.
3) D-Fructose 6-phosphate => D-Fructose 1,6-bisphosphate. Reaction R00756 or R05805. No gene is listed for this step.
4) D-Fructose 1,6-bisphosphate <=> Glycerone phosphate + D-Glyceraldehyde 3-phosphate (R01068, EC 4.1.2.13). Catalysed by fructose-bisphosphate aldolase, class II: fba (FGL85_02270), fba (FGL85_03395).
5) Glycerone phosphate <=> D-Glyceraldehyde 3-phosphate. Reaction R01015 (FGL85_01245), as in step 1 of module M00002.
6) D-Glyceraldehyde 3-phosphate <=> 3-Phospho-D-glyceroyl phosphate. Reaction R01061 (gap), as in step 2 of module M00002.
7) 3-Phospho-D-glyceroyl phosphate <=> 3-Phospho-D-glycerate. Reaction R01512 (FGL85_02960), as in step 3 of module M00002.
8) 3-Phospho-D-glycerate <=> 2-Phospho-D-glycerate. Reaction R01518 (gpmA, FGL85_10480, FGL85_07140), as in step 4 of module M00002.
9) 2-Phospho-D-glycerate <=> Phosphoenolpyruvate. Reaction R00658 (FGL85_01240), as in step 5 of module M00002.
10) Phosphoenolpyruvate => Pyruvate. Reaction R00200 (pyk), as in step 6 of module M00002.

[Further reactions]
alpha-D-Glucose <=> beta-D-Glucose (R01602, EC 5.1.3.3). Catalysed by aldose 1-epimerase: FGL85_08910, FGL85_03380, FGL85_03425.
beta-D-Glucose => beta-D-Glucose 6-phosphate. ATP + beta-D-Glucose <=> ADP + beta-D-Glucose 6-phosphate (R01600, EC 2.7.1.2). Catalysed by glucokinase: FGL85_05970.
alpha-D-Glucose 6-phosphate <=> beta-D-Glucose 6-phosphate (R02739, EC 5.3.1.9). Catalysed by glucose-6-phosphate isomerase: FGL85_00270.
alpha-D-Glucose 6-phosphate <=> beta-D-Fructose 6-phosphate (R02740, EC 5.3.1.9). Catalysed by glucose-6-phosphate isomerase: FGL85_00270.
Ethanol <=> Acetaldehyde. Ethanol + NAD+ <=> Acetaldehyde + NADH + H+ (R00754, EC 1.1.1.1). Catalysed by acetaldehyde dehydrogenase / alcohol dehydrogenase: adhE (FGL85_01770); alcohol dehydrogenase, propanol-preferring: adhP (FGL85_02995).
D-Glucose 1-phosphate <=> alpha-D-Glucose 6-phosphate (R00959, EC 5.4.2.2). Catalysed by phosphoglucomutase: FGL85_05540.
Salicin 6-phosphate => beta-D-Glucose 6-phosphate. Salicin 6-phosphate + H2O <=> Salicyl alcohol + beta-D-Glucose 6-phosphate (R05134, EC 3.2.1.86). Catalysed by 6-phospho-beta-glucosidase: FGL85_10240, FGL85_10245, FGL85_07040, FGL85_09865.
Arbutin 6-phosphate => beta-D-Glucose 6-phosphate. Arbutin 6-phosphate + H2O <=> Hydroquinone + beta-D-Glucose 6-phosphate (R05133, EC 3.2.1.86). Catalysed by 6-phospho-beta-glucosidase: FGL85_10240, FGL85_10245, FGL85_07040, FGL85_09865.

[Modules complete in this genome]
Glycolysis, core module involving three-carbon compounds (M00002)
Pyruvate oxidation, pyruvate => acetyl-CoA (M00307)
